Organism: Galerina marginata CBS 339.88. Proteins placed by automatic annotation (unreviewed entries).

Other members. Genes: GALMADRAFT_235773 (A0A067TK92)

Pathway: iron-sulfur cluster biosynthesis (cofactor biosynthesis) in Galerina marginata CBS 339.88.
